MapMan bin: RNA biosynthesis > RNA polymerase III-dependent transcription > regulatory protein (MAF1)
Species: Arabidopsis thaliana
Database: MapMan bin assignment (PLAZA 5.0)
Identifier: 15.4.7
Parent bin: RNA biosynthesis > RNA polymerase III-dependent transcription

Genes assigned to this bin (1):
- AT5G13240 (transcription regulator)
